Carbon fixation in photosynthetic organisms - Anaerococcus prevotii
KEGG pathway apr00710
Organism: Anaerococcus prevotii (Prokaryotes > Bacteria > other Bacillota > Anaerococcus)
Derived from the reference map by orthology, which does not show that the pathway is active here.
Class: Metabolism > Energy metabolism

## Reductive pentose phosphate cycle (Calvin cycle) (module M00165, partly present)
Step 1: CO2 + D-Ribulose 1,5-bisphosphate => 3-Phospho-D-glycerate. Reaction R00024. No gene is listed for this step.
Step 2: 3-Phospho-D-glycerate => 3-Phospho-D-glyceroyl phosphate. ATP + 3-Phospho-D-glycerate <=> ADP + 3-Phospho-D-glyceroyl phosphate (R01512, EC 2.7.2.3). Catalysed by phosphoglycerate kinase: Apre_0766.
Step 3: 3-Phospho-D-glyceroyl phosphate => D-Glyceraldehyde 3-phosphate. D-Glyceraldehyde 3-phosphate + Orthophosphate + NAD+ <=> 3-Phospho-D-glyceroyl phosphate + NADH + H+ (R01061, EC 1.2.1.12). Catalysed by glyceraldehyde 3-phosphate dehydrogenase (phosphorylating): Apre_0765.
Step 4: D-Glyceraldehyde 3-phosphate <=> Glycerone phosphate (R01015, EC 5.3.1.1). Catalysed by triosephosphate isomerase (TIM): Apre_0767.
Step 5: D-Glyceraldehyde 3-phosphate + Glycerone phosphate => D-Fructose 1,6-bisphosphate. D-Fructose 1,6-bisphosphate <=> Glycerone phosphate + D-Glyceraldehyde 3-phosphate (R01068, EC 4.1.2.13). Catalysed by fructose-bisphosphate aldolase, class II: Apre_0749.
Step 6: D-Fructose 1,6-bisphosphate => D-Fructose 6-phosphate. D-Fructose 1,6-bisphosphate + H2O <=> D-Fructose 6-phosphate + Orthophosphate (R00762, EC 3.1.3.11). Catalysed by fructose-1,6-bisphosphatase III: Apre_0443.
Step 7: D-Fructose 6-phosphate + D-Glyceraldehyde 3-phosphate <=> D-Erythrose 4-phosphate + D-Xylulose 5-phosphate (R01067, EC 2.2.1.1). Catalysed by transketolase: Apre_1616.
Step 8: D-Erythrose 4-phosphate + Glycerone phosphate => Sedoheptulose 1,7-bisphosphate. Sedoheptulose 1,7-bisphosphate <=> Glycerone phosphate + D-Erythrose 4-phosphate (R01829, EC 4.1.2.13). Catalysed by fructose-bisphosphate aldolase, class II: Apre_0749.
Step 9: From the product of step 7: D-Erythrose 4-phosphate + D-Fructose 6-phosphate => Sedoheptulose 7-phosphate + D-Glyceraldehyde 3-phosphate. Sedoheptulose 7-phosphate + D-Glyceraldehyde 3-phosphate <=> D-Erythrose 4-phosphate + D-Fructose 6-phosphate (R08575, EC 2.2.1.2). Catalysed by transaldolase: Apre_1617.
Step 10: From the product of step 8: Sedoheptulose 1,7-bisphosphate => Sedoheptulose 7-phosphate. Reaction R01845. No gene is listed for this step.
Step 11: Sedoheptulose 7-phosphate + D-Glyceraldehyde 3-phosphate <=> D-Ribose 5-phosphate + D-Xylulose 5-phosphate (R01641, EC 2.2.1.1). Catalysed by transketolase: Apre_1616.
Step 12: D-Ribose 5-phosphate <=> D-Ribulose 5-phosphate (R01056, EC 5.3.1.6). Catalysed by ribose 5-phosphate isomerase B: Apre_0972.
Step 13: From the product of step 11: D-Xylulose 5-phosphate => D-Ribulose 5-phosphate. D-Ribulose 5-phosphate <=> D-Xylulose 5-phosphate (R01529, EC 5.1.3.1). Catalysed by ribulose-phosphate 3-epimerase: Apre_0669.
Step 14: D-Ribulose 5-phosphate => D-Ribulose 1,5-bisphosphate. Reaction R01523. No gene is listed for this step.

## Further reactions
* Pyruvate => Phosphoenolpyruvate. ATP + Pyruvate + Orthophosphate <=> AMP + Phosphoenolpyruvate + Diphosphate (R00206, EC 2.7.9.1). Catalysed by pyruvate, orthophosphate dikinase: Apre_1243.

## Compounds on the reference map, across all species
H2O; CO2; Pyruvate; Oxaloacetate; L-Alanine; L-Aspartate; Phosphoenolpyruvate; D-Fructose 6-phosphate; Glycerone phosphate; D-Ribose 5-phosphate; D-Glyceraldehyde 3-phosphate; (S)-Malate; 3-Phospho-D-glycerate; D-Ribulose 5-phosphate; D-Xylulose 5-phosphate; 3-Phospho-D-glyceroyl phosphate; D-Erythrose 4-phosphate; D-Fructose 1,6-bisphosphate; Sedoheptulose 1,7-bisphosphate; D-Ribulose 1,5-bisphosphate; Sedoheptulose 7-phosphate

## Related pathways
* Glycolysis / Gluconeogenesis; Glyoxylate and dicarboxylate metabolism; Other carbon fixation pathways
